Organism: Martinezella hainanensis. Proteins placed by automatic annotation (unreviewed entries).

Member: thymidylate synthase (EC 2.1.1.45). Genes: thyA (GA0061100_101323, A0A1C3TYZ3)
  dUMP + (6R)-5,10-methylene-5,6,7,8-tetrahydrofolate = 7,8-dihydrofolate + dTMP [RHEA:12104]

Pathway: dTTP biosynthesis (pyrimidine metabolism) in Martinezella hainanensis.
